# AGE-RAGE signaling pathway in diabetic complications - Loxodonta africana (African savanna elephant)
KEGG pathway lav04933
Organism: Loxodonta africana (African savanna elephant) (Eukaryotes > Animals > Mammals > Proboscidea)
Derived from the reference map by orthology, which does not show that the pathway is active here.
Class: Human Diseases > Endocrine and metabolic disease

## Interactions and regulation (reference wiring, genes placed by orthology)
- AGT activates AGTR1.
- AGTR1 indirectly activates TGFB2/TGFB3 and TGFB1.
- TGFB1 activates TGFBR2.
- TGFB2/TGFB3 activates TGFBR2.
- TGFBR1 phosphorylates SMAD2.
- SMAD2 activates SMAD4.
- Calcium cation activates PRKCA group (PRKCA, PRKCB, PRKCD, PRKCE, PRKCZ).
- PRKCA group indirectly activates MAPK3/MAPK1, MAPK13/MAPK12/MAPK14 and MAPK9/MAPK10/MAPK8 by phosphorylation.
- PRKCA group indirectly activates CYBB/NOX4.
- MAPK13/MAPK12/MAPK14 indirectly activates JUN and RELA/NFKB1.
- MAPK13/MAPK12/MAPK14 indirectly activates SMAD2 by phosphorylation.
- JUN induces expression of TGFB1, AGER, VEGFA group (VEGFA, VEGFB, VEGFC, VEGFD), 100675489 [CCL2], SERPINE1, SELE, VCAM1, ICAM1, MMP2, IL1A/IL1B, IL6, CXCL8, TNF, F3, EDN1 and THBD.
- RELA/NFKB1 induces expression of AGER, VEGFA group, 100675489 [CCL2], SERPINE1, SELE, VCAM1, ICAM1, MMP2, IL1A/IL1B, IL6, CXCL8, TNF, F3, EDN1 and THBD.
- MAPK3/MAPK1 indirectly activates JUN and RELA/NFKB1.
- MAPK3/MAPK1 indirectly activates SMAD2 by phosphorylation.
- MAPK9/MAPK10/MAPK8 indirectly activates JUN and RELA/NFKB1.
- [Protein]-N(epsilon)-(carboxymethyl)lysine/[Protein]-N(epsilon)-(carboxyethyl)lysine/[Protein]-pyrraline activates AGER.
- AGER activates CYBB/NOX4 and DIAPH1.
- AGER indirectly activates PLCD3 group (PLCD3, PLCD1, PLCD4, PLCB3, PLCB2, PLCB4, PLCB1, PLCG1, PLCG2, PLCE1) and PIK3CA group (PIK3CA, PIK3CB, PIK3CD, PIK3R1, PIK3R2, PIK3R3).
- AGER activates JAK2 by phosphorylation.
- PLCD3 group activates Diacylglycerol and D-myo-Inositol 1,4,5-trisphosphate.
- Diacylglycerol activates PRKCA group.
- DIAPH1 indirectly activates RAC1/CDC42.
- RAC1/CDC42 indirectly activates MAPK9/MAPK10/MAPK8 and MAPK13/MAPK12/MAPK14.
- PIK3CA group indirectly activates AKT3/AKT1/AKT2 and CASP3.
- AKT3/AKT1/AKT2 indirectly activates RELA/NFKB1.
- JAK2 activates STAT3, STAT1/STAT3 and STAT5B/100672448 [STAT5A] by phosphorylation.
- STAT3 induces expression of PIM1 and NFATC1.
- PIM1 indirectly activates NFATC1.
- STAT5B/100672448 [STAT5A] induces expression of CCND1.
- STAT1/STAT3 induces expression of COL1A2/COL1A1.
- KRAS/NRAS indirectly activates MAPK3/MAPK1 and MAPK13/MAPK12/MAPK14.
- N-Acylsphingosine indirectly activates MAPK9/MAPK10/MAPK8 and MAPK13/MAPK12/MAPK14.
- MAPK13/MAPK12/MAPK14 indirectly activates FOXO1 and BAX.
- MAPK13/MAPK12/MAPK14 indirectly inhibits BCL2.
- BAX indirectly activates CASP3.
- BCL2 indirectly activates CASP3.
- MAPK9/MAPK10/MAPK8 indirectly activates FOXO1 and BAX.
- MAPK9/MAPK10/MAPK8 indirectly inhibits BCL2.
- NOS3 indirectly activates MAPK13/MAPK12/MAPK14 and MAPK9/MAPK10/MAPK8.
- AGER indirectly activates PRKCB.
- PRKCB indirectly activates MAPK9/MAPK10/MAPK8.
- MAPK9/MAPK10/MAPK8 indirectly activates EGR1.

## Genes
- PIK3CA (100657948): phosphatidylinositol 4,5-bisphosphate 3-kinase catalytic subunit alpha isoform [K00922; EC 2.7.1.153]
- PIK3CB (100658340): phosphatidylinositol 4,5-bisphosphate 3-kinase catalytic subunit beta isoform isoform X1 [K00922; EC 2.7.1.153]
- PIK3CD (100666266): phosphatidylinositol 4,5-bisphosphate 3-kinase catalytic subunit delta isoform [K00922; EC 2.7.1.153]
- PLCG1 (100677739): 1-phosphatidylinositol 4,5-bisphosphate phosphodiesterase gamma-1 isoform X1 [K01116; EC 3.1.4.11]
- MMP2 (100659450): 72 kDa type IV collagenase [K01398; EC 3.4.24.24]
- CDK4 (104847103): cyclin-dependent kinase 4 [K02089; EC 2.7.11.22]
- BAX (100673560): apoptosis regulator BAX [K02159]
- BCL2 (100675268): apoptosis regulator Bcl-2 [K02161]
- CASP3 (100672256): caspase-3 isoform X2 [K02187; EC 3.4.22.56]
- NFKB1 (100662194): nuclear factor NF-kappa-B p105 subunit isoform X1 [K02580]
- PIK3R1 (100653731): phosphatidylinositol 3-kinase regulatory subunit alpha isoform X1 [K02649]
- PIK3R2 (100665045): phosphatidylinositol 3-kinase regulatory subunit beta [K02649]
- PIK3R3 (100675496): phosphatidylinositol 3-kinase regulatory subunit gamma [K02649]
- PRKCA (100665537): protein kinase C alpha type isoform X1 [K02677; EC 2.7.11.13]
- TNF (100677125): tumor necrosis factor isoform X2 [K03156]
- F3 (100655674): tissue factor [K03901]
- THBD (100666649): thrombomodulin [K03907]
- SERPINE1 (100660994): plasminogen activator inhibitor 1 [K03982]
- AGTR1 (100659079): type-1 angiotensin II receptor [K04166]
- MAPK3 (100658240): mitogen-activated protein kinase 3 [K04371; EC 2.7.11.24]
- MAPK1 (100665157): mitogen-activated protein kinase 1 [K04371; EC 2.7.11.24]
- IL1A (100675032): interleukin-1 alpha [K04383]
- TGFBR2 (100671392): TGF-beta receptor type-2 isoform X2 [K04388; EC 2.7.11.30]
- RAC1 (100664204): ras-related C3 botulinum toxin substrate 1 [K04392]
- CDC42 (100664103): cell division control protein 42 homolog [K04393]
- MAPK9 (100654943): mitogen-activated protein kinase 9 isoform X1 [K04440; EC 2.7.11.24]
- MAPK10 (100673395): mitogen-activated protein kinase 10 isoform X1 [K04440; EC 2.7.11.24]
- MAPK8 (100674229): mitogen-activated protein kinase 8 isoform X1 [K04440; EC 2.7.11.24]
- MAPK13 (100656926): mitogen-activated protein kinase 13 [K04441; EC 2.7.11.24]
- MAPK12 (100661039): mitogen-activated protein kinase 12 isoform X1 [K04441; EC 2.7.11.24]
- MAPK14 (100673331): mitogen-activated protein kinase 14 isoform X1 [K04441; EC 2.7.11.24]
- NFATC1 (100655623): nuclear factor of activated T-cells, cytoplasmic 1 isoform X3 [K04446]
- JAK2 (100676652): tyrosine-protein kinase JAK2 isoform X1 [K04447; EC 2.7.10.2]
- JUN (100670432): transcription factor AP-1 [K04448]
- AKT3 (100657536): RAC-gamma serine/threonine-protein kinase isoform X2 [K04456; EC 2.7.11.1]
- AKT1 (100660187): RAC-alpha serine/threonine-protein kinase [K04456; EC 2.7.11.1]
- AKT2 (100663184): RAC-beta serine/threonine-protein kinase isoform X1 [K04456; EC 2.7.11.1]
- SMAD2 (100663495): mothers against decapentaplegic homolog 2 isoform X1 [K04500]
- SMAD4 (100659509): mothers against decapentaplegic homolog 4 [K04501]
- CCND1 (100669703): G1/S-specific cyclin-D1 [K04503]
- IL1B (100674746): interleukin-1 beta [K04519]
- TGFBR1 (100656286): TGF-beta receptor type-1 isoform X1 [K04674; EC 2.7.11.30]
- STAT3 (100669583): signal transducer and activator of transcription 3 isoform X2 [K04692]
- PIM1 (100677514): LOW QUALITY PROTEIN: serine/threonine-protein kinase pim-1 [K04702; EC 2.7.11.1]
- RELA (100654730): transcription factor p65 isoform X2 [K04735]
- IL6 (100660846): interleukin-6 [K05405]
- VEGFA (100661392): vascular endothelial growth factor A [K05448]
- VEGFC (100657845): vascular endothelial growth factor C [K05449]
- VEGFD (100665819): vascular endothelial growth factor D [K05449]
- FN1 (100667853): fibronectin isoform X8 [K05717]
- DIAPH1 (100662066): protein diaphanous homolog 1 isoform X1 [K05740]
- PLCD3 (100656701): LOW QUALITY PROTEIN: 1-phosphatidylinositol 4,5-bisphosphate phosphodiesterase delta-3 [K05857; EC 3.1.4.11]
- PLCD1 (100660015): 1-phosphatidylinositol 4,5-bisphosphate phosphodiesterase delta-1 [K05857; EC 3.1.4.11]
- PLCD4 (100676480): 1-phosphatidylinositol 4,5-bisphosphate phosphodiesterase delta-4 [K05857; EC 3.1.4.11]
- PLCB3 (100663829): 1-phosphatidylinositol 4,5-bisphosphate phosphodiesterase beta-3 isoform X1 [K05858; EC 3.1.4.11]
- PLCB2 (100668575): LOW QUALITY PROTEIN: 1-phosphatidylinositol 4,5-bisphosphate phosphodiesterase beta-2 [K05858; EC 3.1.4.11]
- PLCB4 (100670617): 1-phosphatidylinositol 4,5-bisphosphate phosphodiesterase beta-4 isoform X3 [K05858; EC 3.1.4.11]
- PLCB1 (100672435): LOW QUALITY PROTEIN: 1-phosphatidylinositol 4,5-bisphosphate phosphodiesterase beta-1 [K05858; EC 3.1.4.11]
- PLCG2 (100658990): 1-phosphatidylinositol 4,5-bisphosphate phosphodiesterase gamma-2 [K05859; EC 3.1.4.11]
- PLCE1 (100677444): LOW QUALITY PROTEIN: 1-phosphatidylinositol 4,5-bisphosphate phosphodiesterase epsilon-1 [K05860; EC 3.1.4.11]
- PRKCD (100659245): protein kinase C delta type isoform X2 [K06068; EC 2.7.11.13]
- COL1A2 (100668620): collagen alpha-2(I) chain [K06236]
- COL1A1 (100671297): LOW QUALITY PROTEIN: collagen alpha-1(I) chain [K06236]
- COL4A3 (100664111): collagen alpha-3(IV) chain [K06237]
- COL4A4 (100664398): collagen alpha-4(IV) chain [K06237]
- COL4A5 (100667607): collagen alpha-5(IV) chain [K06237]
- COL4A6 (100667893): collagen alpha-6(IV) chain [K06237]
- COL4A1 (100677472): collagen alpha-1(IV) chain [K06237]
- COL4A2 (100677754): LOW QUALITY PROTEIN: collagen alpha-2(IV) chain [K06237]
- ICAM1 (100673685): intercellular adhesion molecule 1 [K06490]
- SELE (100662862): E-selectin [K06494]
- VCAM1 (100658668): vascular cell adhesion protein 1 [K06527]
- CDKN1B (100674125): cyclin-dependent kinase inhibitor 1B [K06624]
- FOXO1 (100655740): forkhead box protein O1 [K07201]
- KRAS (100661512): GTPase KRas isoform X2 [K07827]
- NRAS (100659051): GTPase NRas [K07828]
- EGR1 (100671811): early growth response protein 1 [K09203]
- AGT (100670141): LOW QUALITY PROTEIN: angiotensinogen [K09821]
- CXCL8 (100664099): interleukin-8 [K10030]
- STAT1 (100668424): signal transducer and activator of transcription 1-alpha/beta [K11220]
- 100672448: signal transducer and activator of transcription 5A [K11223]
- STAT5B (100669299): signal transducer and activator of transcription 5B isoform X1 [K11224]
- NOS3 (100668912): LOW QUALITY PROTEIN: nitric oxide synthase, endothelial [K13242; EC 1.14.13.39]
- TGFB1 (100667634): transforming growth factor beta-1 [K13375]
- TGFB2 (100656534): transforming growth factor beta-2 isoform X2 [K13376]
- TGFB3 (100653832): transforming growth factor beta-3 isoform X1 [K13377]
- 100675489: C-C motif chemokine 2-like [K14624]
- EDN1 (100672459): endothelin-1 isoform X1 [K16366]
- VEGFB (100668949): vascular endothelial growth factor B isoform X1 [K16858]
- PRKCE (100655386): protein kinase C epsilon type [K18050; EC 2.7.11.13]
- PRKCZ (100673102): protein kinase C zeta type isoform X1 [K18952; EC 2.7.11.13]
- PRKCB (100672078): LOW QUALITY PROTEIN: protein kinase C beta type [K19662; EC 2.7.11.13]
- COL3A1 (100671539): collagen type III alpha [K19720]
- AGER (100661497): advanced glycosylation end product-specific receptor isoform X2 [K19722]
- CYBB (100655878): cytochrome b-245 heavy chain [K21421; EC 1.-.-.-]
- NOX4 (100677213): NADPH oxidase 4 [K21423; EC 1.6.3.-]
